Leucobacter sp. isolate H4 (Dengtongchu/Genome-metabolic-model): Valine, leucine, and isoleucine metabolism
Organism: Leucobacter sp.
22 reactions and 23 genes.
The model file names no subsystems; reactions are grouped by the subsystem or pathway that their identifiers have in BiGG, VMH, KEGG or MetaCyc, so a group may be only a fragment of its pathway.

1. L 3 aminoisobutyrate transaminase (3AIBT2)
   L-Alanine + (S)-Methylmalonate semialdehyde ⇌ L-3-Amino-isobutanoate + Pyruvate  (cytosol)

2. 2-aceto-2-hydroxybutanoate synthase (ACHBS), EC 2.2.1.6
   2-Oxobutanoate + H+ + Pyruvate → (S)-2-Aceto-2-hydroxybutanoate + CO2  (cytosol)
   Genes: XPP26352_1 or XPP26360_1 or XPP27075_1 or XPP27273_1 or XPP27980_1
   Rhea 27654, 27655; KEGG R08648; MetaNetX MNXR95260

3. Ketol-acid reductoisomerase (2-Acetolactate) (KARA2), EC 1.1.1.86
   (S)-2-Aceto-2-hydroxybutanoate + H+ + Nicotinamide adenine dinucleotide phosphate - reduced ⇌ (R)-2,3-Dihydroxy-3-methylpentanoate + Nicotinamide adenine dinucleotide phosphate  (cytosol)
   Genes: XPP26351_1
   Rhea 13493, 13494; MetaNetX MNXR100902

4. Dihydroxy-acid dehydratase (2,3-dihydroxy-3-methylpentanoate) (DHAD2), EC 4.2.1.9
   (R)-2,3-Dihydroxy-3-methylpentanoate → (S)-3-Methyl-2-oxopentanoate + H2O  (cytosol)
   Genes: XPP26353_1 or XPP27567_1
   Rhea 27694, 27695; KEGG R05070; MetaNetX MNXR97359

5. Isoleucine transaminase (ILETA), EC 2.6.1.42
   2-Oxoglutarate + L-Isoleucine ⇌ (S)-3-Methyl-2-oxopentanoate + L-Glutamate  (cytosol)
   Genes: XPP26219_1
   Rhea 24801, 24802; KEGG R02199; MetaNetX MNXR96228

6. Leucine transaminase (LEUTA), EC 2.6.1.42, 2.6.1.6, 2.6.1.67
   2-Oxoglutarate + L-Leucine ⇌ 4-Methyl-2-oxopentanoate + L-Glutamate  (cytosol)
   Genes: XPP26219_1
   Rhea 18321, 18322; KEGG R01090; MetaNetX MNXR96229

7. Valine transaminase (VALTA), EC 2.6.1.42, 2.6.1.6
   2-Oxoglutarate + L-Valine ⇌ 3-Methyl-2-oxobutanoate + L-Glutamate  (cytosol)
   Genes: XPP26219_1
   Rhea 24813, 24814; KEGG R01214; MetaNetX MNXR96230

8. 2-isopropylmalate synthase (IPPS), EC 2.3.3.13
   3-Methyl-2-oxobutanoate + Acetyl-CoA + H2O → 3-Carboxy-3-hydroxy-4-methylpentanoate + Coenzyme A + H+  (cytosol)
   Genes: XPP26011_1
   Rhea 21524, 21525; KEGG R01213; MetaNetX MNXR100879

9. 2-isopropylmalate hydratase (IPPMIb), EC 4.2.1.33
   2-Isopropylmaleate + H2O ⇌ 3-Carboxy-3-hydroxy-4-methylpentanoate  (cytosol)
   Genes: XPP26877_1 or XPP26878_1 or (XPP25504_1 and XPP25505_1) or (XPP26877_1 and XPP26878_1)
   Rhea 16293, 16294; KEGG R03968; MetaNetX MNXR100826

10. Valine-pyruvate aminotransferase (VPAMTr), EC 2.6.1.66
   3-Methyl-2-oxobutanoate + L-Alanine ⇌ Pyruvate + L-Valine  (cytosol)
   Genes: XPP26058_1 or XPP26067_1
   Rhea 22912, 22913; KEGG R01215; MetaNetX MNXR105217

11. Acetolactate synthase (ACLS), EC 2.2.1.6
   H+ + 2 Pyruvate → (S)-2-Acetolactate + CO2  (cytosol)
   Genes: XPP26360_1 or XPP27075_1 or XPP27273_1 or (XPP26352_1 and XPP27980_1)
   Rhea 25249, 25250; KEGG R00226; MetaNetX MNXR95271

12. Ketol-acid reductoisomerase (2,3-dihydroxy-3-methylbutanoate) (KARA1), EC 1.1.1.383, 1.1.1.86
   (R)-2,3-Dihydroxy-3-methylbutanoate + Nicotinamide adenine dinucleotide phosphate ⇌ (S)-2-Acetolactate + H+ + Nicotinamide adenine dinucleotide phosphate - reduced  (cytosol)
   Genes: XPP26351_1
   Rhea 22068, 22069; KEGG R04439; MetaNetX MNXR97523

13. 3-hydroxyisobutyryl-CoA hydrolase (3HBCOAHL), EC 3.1.2.4
   (S)-3-Hydroxyisobutyryl-CoA + H2O → 3-Hydroxy-2-methylpropanoate + Coenzyme A + H+  (cytosol)
   Genes: XPP26071_1
   MetaNetX MNXR137943

14. Acyl CoA dehydrogenase  isobutyryl CoA (ACOADH2), EC 1.3.99.2
   2 Isobutyryl-CoA + O2 → 2 2-Methylprop-2-enoyl-CoA + 2 H2O  (cytosol)
   Genes: XPP25788_1 or XPP26279_1 or XPP27793_1
   MetaNetX MNXR95362

15. Dihydroxy-acid dehydratase (2,3-dihydroxy-3-methylbutanoate) (DHAD1), EC 4.2.1.9
   (R)-2,3-Dihydroxy-3-methylbutanoate → 3-Methyl-2-oxobutanoate + H2O  (cytosol)
   Genes: XPP26353_1 or XPP27567_1
   Rhea 24809, 24810; KEGG R04441; MetaNetX MNXR97358

16. 3-isopropylmalate dehydrogenase (IPMD), EC 1.1.1.85
   3-Carboxy-2-hydroxy-4-methylpentanoate + Nicotinamide adenine dinucleotide → 3-Carboxy-4-methyl-2-oxopentanoate + H+ + Nicotinamide adenine dinucleotide - reduced  (cytosol)
   Genes: XPP26220_1
   Rhea 10892, 10893; KEGG R04426; MetaNetX MNXR100878

17. 2-Oxo-4-methyl-3-carboxypentanoate decarboxylation (OMCDC), EC 1.1.1.85
   3-Carboxy-4-methyl-2-oxopentanoate + H+ → 4-Methyl-2-oxopentanoate + CO2  (cytosol)
   Genes: none (spontaneous)
   Rhea 25078, 25079; KEGG R01652; MetaNetX MNXR102180

18. 3-isopropylmalate dehydratase (IPPMIa), EC 4.2.1.33
   3-Carboxy-2-hydroxy-4-methylpentanoate ⇌ 2-Isopropylmaleate + H2O  (cytosol)
   Genes: XPP26877_1 or XPP26878_1 or (XPP25504_1 and XPP25505_1) or (XPP26877_1 and XPP26878_1)
   Rhea 10676, 10677; KEGG R04001; MetaNetX MNXR100827

19. MB2CFO
   Flavin adenine dinucleotide oxidized + 2-methylbutanoyl-CoA → Trans-2-Methylbut-2-enoyl-CoA + Flavin adenine dinucleotide reduced + 4 H+  (cytosol)
   Genes: XPP26278_1

20. Methylmalonate semialdehyde dehydrogenase (MMSAD1), EC 1.2.1.27
   2-Methyl-3-oxopropanoate + Coenzyme A + Nicotinamide adenine dinucleotide → CO2 + Nicotinamide adenine dinucleotide - reduced + Propanoyl-CoA  (cytosol)
   KEGG R00922; MetaNetX MNXR101662

21. L-threonine deaminase (THRD_L), EC 4.3.1.19
   L-Threonine → 2-Oxobutanoate + Ammonium  (cytosol)
   Genes: XPP27824_1
   Rhea 22108, 22109; KEGG R00996; MetaNetX MNXR104714

22. Isoleucine biosynthesi step i (ilvg)
   2-Oxobutanoate + Hydroxy ethyl Thiamin diphosphate → (S)-2-Aceto-2-hydroxybutanoate + Thiamine diphosphate  (cytosol)
   Genes: XPP27273_1
   MetaNetX MNXR105294